glycolate and glyoxylate degradation II

Organism: Arabidopsis halleri
Source: AhalleriCyc enzyme list, placed on PMN pathways by enzyme name (computationally predicted pathway/genome database)

Reaction steps:
1. an oxidized electron carrier + glycolate => a reduced two electron carrier + glyoxylate (EC 1.1.99.14; GLYCOLATEDEHYDRO-RXN)
   enzyme: glycolate dehydrogenase, encoded by Ah2G18060, Ah6G06930
2. acetyl-CoA + H2O + glyoxylate => H+ + (S)-malate + coenzyme A (EC 2.3.3.9; MALSYN-RXN)
   enzyme: malate synthase A, encoded by Ah6G03560

Genes (3): Ah2G18060, Ah6G06930, Ah6G03560

Identifier: GLYOXDEG-PWY
Synonyms: glyoxylate degradation
Pathway class: Glycolate Degradation
Evidence in the reference record: experimental

Summary (from the reference record of this pathway):
General background: Glycolate as an intermediate of the photorespiration pathway as well as glyoxylate an compound involved in the glyoxylate cycle are compounds that can branch off from those pathways. Both compounds are recycled as carbon and energy source in the glycolate and glyoxylate degradation (this pathway) which channels the metabolism towards the TCA cycle II (plants and fungi), the central component of carbohydrate metabolism. About the pathway: The two reactions of this pathway are embedded in other pathways as well (see photorespiration, glyoxylate cycle). The first step is catalyzed by glycolate dehydrogenase, the enzyme that oxidizes glycolate and forms glyoxylate. It has not been ruled out that the enzyme might be involved in other catalytic activities in vivo as well [PMID 14966218]. The second step is carried out by malate synthase, one of the key enzymes in the glyoxylate cycle. The enzyme has been identified in Arabidopsis and shown to be partially dispensable for lipid utilization and gluconeogenesis in Arabidopsis seedlings [PMID 15272001]. Usually the enzyme participates in storage lipid mobilization in germinating seeds and seedlings of higher plants by catalyzing the condensation of glyoxylate and acetyl coenzyme A to form malate [PMID 2914930].
